Malonyl-CoA biosynthesis in Thermomonospora umbrina

Class: Lipid metabolism. Proteins placed by automatic annotation (unreviewed entries).

Sub-pathway: malonyl-CoA from acetyl-CoA
Step 1 of 1: acetyl-CoA carboxytransferase (EC 2.1.3.15). Genes: accD (DFJ69_3050, A0A3D9SPN6)
  N(6)-carboxybiotinyl-L-lysyl-[protein] + acetyl-CoA = N(6)-biotinyl-L-lysyl-[protein] + malonyl-CoA [RHEA:54728]
